Organism: Asparagus officinalis
Source: MapMan bin assignment (PLAZA 5.0)

Genes assigned to this bin (2):
- evm.TU.AsparagusV1_05.2209.V1.1
- evm.TU.AsparagusV1_05.1423.V1.1

MapMan bin: Protein translocation > plasmodesmata intercellular trafficking > regulatory protein (MPB2C)
Identifier: 23.6.2
Parent bin: Protein translocation > plasmodesmata intercellular trafficking
